One subsystem of EMBL GEMs Mycobacterium koreense KCTC 19819, a genome-scale metabolic model of Mycobacterium koreense KCTC 19819: 7 reactions and 8 genes.
The model file names no subsystems; reactions are grouped by the subsystem or pathway that their identifiers have in BiGG, VMH, KEGG or MetaCyc, so a group may be only a fragment of its pathway.

reaction | equation | compartment | EC | gene rule | PMID
Alanine racemase | L-Alanine <-> D-Alanine | cytosol | 5.1.1.1 | WP_085304762.1 | -
D-Amino acid dehydrogenase | D-Alanine + FAD + H2O -> FADH2 + Ammonium + Pyruvate | cytosol | 1.4.99.1 | WP_085303364.1 | -
L-alanine transaminase | 2-Oxoglutarate + L-Alanine <-> L-Glutamate + Pyruvate | cytosol | 2.6.1.2 | WP_085304496.1 | -
Aspartate transaminase | 2-Oxoglutarate + L-Aspartate <-> L-Glutamate + Oxaloacetate | cytosol | 2.6.1.1 | WP_069393232.1 or WP_085304723.1 | -
L-asparaginase | L-Asparagine + H2O -> L-Aspartate + Ammonium | cytosol | 3.5.1.38 | WP_069392270.1 | -
Asparagine synthase (glutamine-hydrolysing) | L-Aspartate + ATP + L-Glutamine + H2O -> AMP + L-Asparagine + L-Glutamate + H+ + Diphosphate | cytosol | 6.3.5.4 | WP_085305604.1 | -
L-aspartate oxidase | L-Aspartate + H2O + O2 -> Hydrogen peroxide + Ammonium + Oxaloacetate | cytosol | 1.4.3.2 | WP_069392295.1 | -

Subsystem: Alanine and Aspartate Metabolism